One subsystem of 157792.3 (emmamglass/ProbioticsAndWomensHealth), a genome-scale metabolic model of Halopseudomonas xiamenensis: 16 reactions and 19 genes.
The model file names no subsystems; reactions are grouped by the subsystem or pathway that their identifiers have in BiGG, VMH, KEGG or MetaCyc, so a group may be only a fragment of its pathway.
Identifiers like pact:CA264_20025 are KEGG genes, often of other species, which seem to stand in for this genome's matching genes.

1. RXN-2962, EC 1.-.-.-, 1.1.1.284
   S-(Hydroxymethyl)glutathione + NAD <-> NADH + H+ + S-Formylglutathione  (cytosol)
   Genes: pact:CA264_20025 or pdr:H681_07690

2. S-FORMYLGLUTATHIONE-HYDROLASE-RXN, EC 3.1.2.12
   S-Formylglutathione + H2O <-> GSH + Formate + H+  (cytosol)
   Genes: pbm:CL52_12865

3. Formate dehydrogenase (NADP+), EC 1.17.1.10, 1.2.1.43
   NADP + Formate -> NADPH + CO2  (cytosol)
   Genes: gem:GM21_0673 or dbr:Deba_1743

4. rxn07849, EC 1.2.99.5
   Formylmethanofuran + H2O <-> Methanofuran + Formate  (cytosol)
   Genes: afu:AF_0433

5. Fructose-Bisphosphate Aldolase, Putative, EC 4.1.2.13
   Glycerone-phosphate + Glyceraldehyde3-phosphate <-> D-fructose-1,6-bisphosphate  (cytosol)
   Genes: palc:A0T30_03700

6. Phosphofructokinase, EC 2.7.1.11
   ATP + D-fructose-6-phosphate <-> ADP + H+ + D-fructose-1,6-bisphosphate  (cytosol)
   Genes: cari:FNU76_07585

7. 4-hydroxyphenylpyruvate:5-amino-6-(D-ribitylamino)uracil 4-hydroxybenzyltransferase, EC 2.5.1.77
   H2O + 2 S-Adenosyl-L-methionine + p-hydroxyphenylpyruvate + 4--1-D-Ribitylamino-5-aminouracil -> Oxalate + 7,8-didemethyl-8-hydroxy-5-deazariboflavin + NH3 + 2 L-Methionine + 3 H+ + 2 5'-Deoxyadenosine  (cytosol)
   Genes: mars:A8C75_03565 or mars:A8C75_03570

8. (2S)-Lactyl-2-Diphospho-5'-Guanosine:7,8-Didemethyl-8-Hydroxy-5-Deazariboflavin Lactylphosphotransferase, EC 2.7.8.28
   lactyl-(2)-diphospho-(5')-guanosine + 7,8-didemethyl-8-hydroxy-5-deazariboflavin -> 10-[(2S,3S,4R)-5-{[(1S)-1-carboxylatoethyl phosphonato]oxy}-2,3,4-trihydroxypentyl]-8-hydroxy- 2,4-dioxo-2H,3H,4H,10H-pyrimido[4,5-b]quinolin-3-ide + H+ + GMP  (cytosol)
   Genes: mars:A8C75_03575

9. L-glutamate:coenzyme F420-0 ligase (GDP-forming), EC 6.3.2.31
   10-[(2S,3S,4R)-5-{[(1S)-1-carboxylatoethyl phosphonato]oxy}-2,3,4-trihydroxypentyl]-8-hydroxy- 2,4-dioxo-2H,3H,4H,10H-pyrimido[4,5-b]quinolin-3-ide + L-Glutamate + GTP -> Coenzyme F420-1 + Phosphate + GDP + H+  (cytosol)
   Genes: mars:A8C75_03585

10. L-glutamate:coenzyme F420-1 ligase (GDP-forming), EC 6.3.2.34
   Coenzyme F420-1 + L-Glutamate + GTP -> Phosphate + GDP + H+ + Coenzyme F420  (cytosol)
   Genes: mars:A8C75_03585

11. Hydrogen:Coenzyme F420 Oxidoreductase, EC 1.12.98.1
   Coenzyme F420 + H2 + H+ <-> Reduced coenzyme F420  (cytosol)
   Genes: flh:EJ997_04785

12. 5,10-Methylenetetrahydromethanopterin:coenzyme-F420 oxidoreductase, EC 1.5.98.2, 1.5.99.11
   5,10-Methylenetetrahydromethanopterin + Reduced coenzyme F420 <-> 5-Methyl-H4MPT + H+ + Coenzyme F420  (cytosol)
   Genes: msg:MSMEI_2395

13. L-glutamate:coenzyme gamma-F420-2 (ADP-forming), EC 6.3.2.32
   ATP + L-Glutamate + Coenzyme F420 -> 5-O-({[(2S)-1-{[(1S)-1-carboxylato-4-{[(1S)-1-carboxylato-4-{[(1S)-1,3-dicarboxylatopropyl]amino}-4-oxobutyl]amino}-4-oxobutyl]amino}-1-oxopropan-2-yl]oxy}phosphinato)-1-deoxy-1-(8-hydroxy-2,4-dioxo-2H-pyrimido[4,5-b]quinolin-3-id-10(4H)-yl)-D-ribitol + ADP + Phosphate + H+  (cytosol)
   Genes: fpl:Ferp_2172

14. Methylamine:L-glutamate N-methyltransferase, EC 2.1.1.21
   Methanamine + L-Glutamate <-> N-Methyl-L-glutamate + NH3  (cytosol)
   Genes: tee:Tel_14685

15. carbon-monoxide,water:ferredoxin oxidoreductase, EC 1.2.7.4
   CO2 + 3 H+ + Reducedferredoxin <-> CO + H2O + Oxidizedferredoxin  (cytosol)
   Genes: mmp:MMP1502 or mmx:MmarC6_1172

16. 5,10-methylenetetrahydromethanopterin:glycine hydroxymethyltransferase, EC 2.1.2.-, 2.1.2.1
   H4MPT + L-Serine <-> H2O + Glycine + 5,10-Methylenetetrahydromethanopterin  (cytosol)
   Genes: palc:A0T30_18950

Subsystem: Methane metabolism